Organism: Homo sapiens
Evidence: text mining, prediction, high-throughput screens or automatic expansion of pathway diagrams; not curated as such by hand

Text-mined or predicted regulation:
1. Transcription factors without a cited paper, each regulates transcription of [this gene product]: AHR, ARNT, ATF2, BATF, BCL11A, CBX2, CEBPB, EBF1, EOMES, ERG, FOXA2, FOXP1, GABPA, GTF2B, HIF1A, HOXB13, IRF4, MAFB, MAFF, MAFK, MBD2, MEF2B, MYOD1, NANOG, NCOA1, NCOA2, NCOA3, NME2, ONECUT1, OTX2, PAX8, PDX1, POU4F2, RBPJ, REST, RUNX2, SIX2, SMAD1, SMAD3, SOX10, SOX11, SPI1, SPIB, STAT3, STAT5A, TEAD1, TERF1, TERF2, TFAP2A, XBP1, ZNF143, ZNF750, ZNF92 [ReMap, DoRothEA confidence D]; CTCF, FOS, FOXA1, GATA2, GATA3, MITF, SOX2 [PAZAR, ReMap, DoRothEA confidence B]; E2F1, EGR1, PRDM14, TAL1, TFAP2C, ZNF263 [PAZAR, DoRothEA confidence D]; ESR1 [ARACNe-GTEx, PAZAR, ReMap, DoRothEA confidence B]; PGR [ARACNe-GTEx, ReMap, DoRothEA confidence C]; POU2F2 [HOCOMOCO, JASPAR, ReMap, DoRothEA confidence C]; POU5F1 [JASPAR, ReMap, DoRothEA confidence C]

Target: ANKS1B
Identifier: Q7Z6G8
Protein name: Ankyrin repeat and sterile alpha motif domain-containing protein 1B